A KEGG organism pathway
Organism: Streptococcus chenjunshii (Prokaryotes > Bacteria > Bacilli > Streptococcus)
Derived from the reference map by orthology, which does not show that the pathway is active here.
Only part of this genome's gene assignments is listed here.

## Reactions
Pyruvate + Thiamin diphosphate => 2-(alpha-Hydroxyethyl)thiamine diphosphate. Pyruvate + Thiamin diphosphate <=> 2-(alpha-Hydroxyethyl)thiamine diphosphate + CO2 (R00014, EC 1.2.4.1). Catalysed by pyruvate dehydrogenase E1 component subunit alpha: DDV21_004750.
2-(alpha-Hydroxyethyl)thiamine diphosphate + Enzyme N6-(lipoyl)lysine <=> [Dihydrolipoyllysine-residue acetyltransferase] S-acetyldihydrolipoyllysine + Thiamin diphosphate (R03270, EC 1.2.4.1). Catalysed by pyruvate dehydrogenase E1 component subunit alpha: DDV21_004750.
Enzyme N6-(dihydrolipoyl)lysine <=> Enzyme N6-(lipoyl)lysine. Enzyme N6-(dihydrolipoyl)lysine + NAD+ <=> Enzyme N6-(lipoyl)lysine + NADH + H+ (R07618, EC 1.8.1.4). Catalysed by dihydrolipoyl dehydrogenase: lpdA (DDV21_004765).
Dihydrolipoylprotein <=> Lipoylprotein. Dihydrolipoylprotein + NAD+ <=> Lipoylprotein + NADH + H+ (R03815, EC 1.8.1.4). Catalysed by dihydrolipoyl dehydrogenase: lpdA.
(R)-Lipoate => Lipoyl-AMP. ATP + (R)-Lipoate <=> Diphosphate + Lipoyl-AMP (R07770, EC 6.3.1.20). Catalysed by lipoate---protein ligase: DDV21_004770.
Octanoic acid => [Lipoyl-carrier protein E2]-N6-octanoyl-L-lysine. ATP + Octanoic acid + Lipoyl-carrier protein E2 <=> [Lipoyl-carrier protein E2]-N6-octanoyl-L-lysine + AMP + Diphosphate (R12429, EC 6.3.1.20). Catalysed by lipoate---protein ligase: DDV21_004770.
(R)-Lipoate => Lipoylprotein. ATP + (R)-Lipoate + Glycine cleavage system H <=> Lipoylprotein + AMP + Diphosphate (R12433, EC 6.3.1.20). Catalysed by lipoate---protein ligase: DDV21_004770.
Dihydrolipoate => Dihydrolipoyl-AMP. ATP + Dihydrolipoate <=> Dihydrolipoyl-AMP + Diphosphate (R12434). Catalysed by lipoate---protein ligase: DDV21_004770.
(R)-Lipoate => Enzyme N6-(lipoyl)lysine. ATP + (R)-Lipoate + Lipoyl-carrier protein E2 <=> Enzyme N6-(lipoyl)lysine + AMP + Diphosphate (R12449, EC 6.3.1.20). Catalysed by lipoate---protein ligase: DDV21_004770.

This pathway is Lipoic acid metabolism - Streptococcus chenjunshii.
KEGG pathway schj00785
Class: Metabolism > Metabolism of cofactors and vitamins
